EMBL GEMs Thermotoga neapolitana DSM 4359: genome-scale metabolic model of Thermotoga neapolitana DSM 4359
Built automatically with CarveMe from the RefSeq genome (Machado et al. 2018, PMID 30192979).

The model has 1012 reactions, 798 metabolites and 537 genes. Metabolites by compartment: cytosol 606, extracellular space 117, periplasm 75.
The model file names no subsystems; reactions are grouped by the subsystem or pathway that their identifiers have in BiGG, VMH, KEGG or MetaCyc, so a group may be only a fragment of its pathway.

Subsystems (reactions, genes):
- Exchange and demand reactions: 118, 0
- Glycerophospholipid metabolism: 96, 13
- Transport: 71, 81
- Nucleotide Salvage Pathway: 70, 34
- Alternate Carbon Metabolism: 64, 58
- Cofactor and Prosthetic Group Biosynthesis: 63, 48
- Transport, Inner Membrane: 57, 14
- Cell Envelope Biosynthesis: 40, 15
- Membrane Lipid Metabolism: 26, 5
- Transport, extracellular: 24, 14
- Arginine and proline metabolism: 23, 19
- Purine and Pyrimidine Biosynthesis: 22, 20
- Tyrosine, Tryptophan, and Phenylalanine Metabolism: 19, 18
- Transport, Outer Membrane Porin: 17, 1
- Glycolysis / Gluconeogenesis: 17, 24
- Inorganic Ion Transport and Metabolism: 16, 5
- Valine, leucine, and isoleucine metabolism: 14, 10
- Methionine Metabolism: 13, 8
- Histidine metabolism: 13, 12
- Threonine and Lysine Metabolism: 12, 9
- Pentose phosphate pathway: 11, 11
- Folate Metabolism: 10, 8
- Cysteine Metabolism: 9, 9
- Fatty acid synthesis: 8, 6
- Reactions with no subsystem: 8, 11
- Pyruvate metabolism: 7, 9
- Nitrogen metabolism: 7, 5
- Energy Metabolism: 7, 19
- Citric Acid Cycle: 6, 12
- Fatty Acid Metabolism: 6, 0
- Mannan Metabolism: 6, 2
- Xylan Metabolism: 6, 6
- Aromatic Compound degradation: 5, 1
- Glycine and Serine Metabolism: 5, 4
- Glucan Metabolism: 5, 5
- NAD Metabolism: 5, 3
- Lysine biosynthesis: 4, 3
- Alanine and Aspartate Metabolism: 4, 5
- Methylglyoxal Metabolism: 4, 6
- Butanoate metabolism: 4, 4
- Cellulose Metabolism: 4, 3
- Pyrimidine metabolism: 4, 4
- Fructose and mannose metabolism: 4, 4
- Glutamate metabolism: 4, 10
- Transport, Outer Membrane: 3, 1
- Pentose and glucuronate interconversions: 3, 1
- Starch metabolism: 3, 2
- ATP-driven transport: 3, 8
- Oxidative Phosphorylation: 3, 2
- Galactose metabolism: 3, 3
- Central Metabolism: 3, 2
- Amino acids and related molecules: 3, 0
- Glycerolipid metabolism: 2, 1
- Carbohydrates and related molecules: 2, 2
- Starch and sucrose metabolism: 2, 3
- Riboflavin metabolism: 2, 2
- Laminarine Metabolism: 2, 3
- Anaplerotic Reactions: 2, 3
- Mannitol Metabolism: 2, 1
- Biomass and maintenance functions: 2, 5
- Amino Acid Metabolism: 2, 3
- Sulfur metabolism: 2, 0
- Glycine, serine, alanine, and threonine metabolism: 2, 1
- Alternate Carbon, Butanediol Metabolism: 1, 0
- Pyruvate Met: 1, 1
- Thiamine metabolism: 1, 1
- IMP Biosynthesis: 1, 2
- Purine metabolism: 1, 0
- Folate biosynthesis: 1, 0
- Glycine, serine and threonine metabolism: 1, 4
- One carbon pool by folate: 1, 0
- DGLU transport: 1, 0
- Glyoxylate and dicarboxylate metabolism: 1, 0
- Glycogen Metabolism: 1, 1
- Nitrite metabolism: 1, 1
- Channel-type facilitator: 1, 3
- Photosynthesis: 1, 1
- Nicotinate and nicotinamide metabolism: 1, 1
- Other: 1, 0
- Nitrate Reduction Pathway: 1, 0
- ORN transport: 1, 0
- Photorespiration/Glyoxylate Degredation: 1, 1
- Pyridoxine Metabolism: 1, 0
- Raffinose Metabolism: 1, 1
- Secondary transporters: 1, 1
- Alanine, aspartate and glutamate metabolism: 1, 1
- Oxidoreduction of electron transfer metabolites: 1, 1
- SUCC transport: 1, 1
- SUC transport: 1, 0
- Tryptophan metabolism: 1, 2
- Aminosugar metabolism: 1, 1

Biomass reaction Biomass reaction: 0.000215957 10-Formyltetrahydrofolate + 0.497466 L-Alanine + 0.000215957 S-Adenosyl-L-methionine + 0.286451 L-Arginine + 0.233442 L-Asparagine + 0.233442 L-Aspartate + 52.4155 ATP + 0.00504062 Calcium + 0.00504062 Chloride + 0.000557809 Coenzyme A + 9.68419e-05 Co2+ + 0.129292 CTP + 0.000686609 Cu2+ + 0.0886878 L-Cysteine + 0.0253397 DATP + 0.0261638 DCTP + 0.0261638 DGTP + 0.0253397 DTTP + 0.000215957 Flavin adenine dinucleotide oxidized + 0.00650293 Fe2+ + 0.00756142 Fe3+ + 0.254849 L-Glutamine + 0.254849 L-Glutamate + 0.59329 Glycine + 0.208303 GTP + 47.0666 H2O + 0.0917461 L-Histidine + 0.281354 L-Isoleucine + 0.189029 Potassium + 0.436303 L-Leucine + 0.332324 L-Lysine + 0.148832 L-Methionine + 0.00840103 Magnesium + 0.000215957 5,10-Methylenetetrahydrofolate + 0.000669178 Mn2+ + 9.68419e-05 Menaquinol 8 + 0.00177318 Nicotinamide adenine dinucleotide + 0.000432883 Nicotinamide adenine dinucleotide phosphate + 0.179414 L-Phenylalanine + 0.214074 L-Proline + 0.000215957 Pyridoxal 5'-phosphate + 0.000215957 Riboflavin + 0.208977 L-Serine + 0.004201 Sulfate + 0.000215957 5,6,7,8-Tetrahydrofolate + 0.000215957 Thiamine diphosphate + 0.245675 L-Threonine + 0.0550478 L-Tryptophan + 0.133541 L-Tyrosine + 0.0968419 Undecaprenyl-diphospho-N-acetylmuramoyl-(N-acetylglucosamine)-L-ala-D-glu-meso-2,6-diaminopimeloyl-D-ala-D-ala + 0.139553 UTP + 0.409798 L-Valine + 0.000330231 Zinc => 52.2462 ADP + 52.2462 H+ + 52.242 Phosphate + 0.749462 Diphosphate